L-methionine biosynthesis via salvage pathway in Vagococcus bubulae

Class: Amino-acid biosynthesis. Proteins placed by automatic annotation (unreviewed entries).

Sub-pathway: S-methyl-5-thio-alpha-D-ribose 1-phosphate from S-methyl-5'-thioadenosine (hydrolase route)
Step 1 of 2: adenosylhomocysteine nucleosidase (EC 3.2.2.9); methylthioadenosine nucleosidase (EC 3.2.2.16). Genes: mtnN (CBF36_06265, A0A429ZKP2)
  S-methyl-5'-thioadenosine + H2O = 5-(methylsulfanyl)-D-ribose + adenine [RHEA:13617]
  S-adenosyl-L-homocysteine + H2O = S-(5-deoxy-D-ribos-5-yl)-L-homocysteine + adenine [RHEA:17805]
  5'-deoxyadenosine + H2O = 5-deoxy-D-ribose + adenine [RHEA:29859]

Not placed at a step:
Other members. Genes: CBF36_06595 (A0A429ZK54)
